Glycosphingolipid biosynthesis - globo and isoglobo series - Coturnix japonica (Japanese quail)
KEGG pathway cjo00603
Organism: Coturnix japonica (Japanese quail) (Eukaryotes > Animals > Birds > Galliformes)
Derived from the reference map by orthology, which does not show that the pathway is active here.
Class: Metabolism > Glycan biosynthesis and metabolism

Glycosphingolipid biosynthesis, globo-series, LacCer => Gb4Cer (module M00068, complete in this genome)
1) Lactosylceramide => Globotriaosylceramide. UDP-D-galactose + Lactosylceramide <=> UDP + Globotriaosylceramide (R05960, EC 2.4.1.228). Catalysed by lactosylceramide 4-alpha-galactosyltransferase: A4GALT (107317221).
2) Globotriaosylceramide => Globoside. UDP-N-acetyl-D-galactosamine + Globotriaosylceramide <=> UDP + Globoside (R05962, EC 2.4.1.79). Catalysed by galactosylgalactosylglucosylceramide beta-D-acetylgalactosaminyltransferase: B3GALNT1 (107318361).

Further reactions
iGb3-Cer => iGb4-Cer. UDP-N-acetyl-D-galactosamine + iGb3-Cer <=> UDP + iGb4-Cer (R11321, EC 2.4.1.79). Catalysed by galactosylgalactosylglucosylceramide beta-D-acetylgalactosaminyltransferase: B3GALNT1.
iGb4-Cer => (Gal)2 (GalNAc)2 (Glc)1 (Cer)1. UDP-N-acetyl-D-galactosamine + iGb4-Cer <=> UDP + G02977 (R11322, EC 2.4.1.88). Catalysed by globoside alpha-N-acetylgalactosaminyltransferase: GBGT1 (107321913).
Globotriaosylceramide => Lactosylceramide. H2O + Globotriaosylceramide <=> D-Galactose + Lactosylceramide (R05961, EC 3.2.1.22). Catalysed by alpha-galactosidase: GLA (107312562).
Globoside => Globotriaosylceramide. H2O + Globoside <=> N-Acetyl-D-galactosamine + Globotriaosylceramide (R05963, EC 3.2.1.52). Catalysed by hexosaminidase: HEXA (107318501), HEXB (107306063).
Globoside => Galactosylgloboside. UDP-D-galactose + Globoside <=> UDP + Galactosylgloboside (R05964, EC 2.4.1.-). Catalysed by beta-1,3-galactosyltransferase 5: B3GALT5 (107323545).
(Gal)4 (GalNAc)1 (Glc)1 (GlcNAc)1 (Cer)1 => (Gal)4 (GalNAc)1 (Glc)1 (GlcNAc)1 (LFuc)1 (Cer)1. GDP-L-fucose + G00103 <=> GDP + G00104 (R05904, EC 2.4.1.152). Catalysed by 4-galactosyl-N-acetylglucosaminide 3-alpha-L-fucosyltransferase: FUT9 (107311931).
Galactosylgloboside => Monosialylgalactosylgloboside. CMP-N-acetylneuraminate + Galactosylgloboside <=> CMP + Monosialylgalactosylgloboside (R05967, EC 2.4.3.2). Catalysed by beta-galactoside alpha-2,3-sialyltransferase (sialyltransferase 4A): ST3GAL1 (107310569); beta-galactoside alpha-2,3-sialyltransferase (sialyltransferase 4B): ST3GAL2 (107319071).
Monosialylgalactosylgloboside => V3(NeuAc)2-Gb5Cer. Monosialylgalactosylgloboside + CMP-N-acetylneuraminate <=> V3(NeuAc)2-Gb5Cer + CMP (R13175, EC 2.4.3.8). Catalysed by alpha-N-acetylneuraminate alpha-2,8-sialyltransferase (sialyltransferase 8A): ST8SIA1 (107317147).
Globoside => Forssman antigen. UDP-N-acetyl-D-galactosamine + Globoside <=> UDP + Forssman antigen (R05965, EC 2.4.1.88). Catalysed by globoside alpha-N-acetylgalactosaminyltransferase: GBGT1.
Forssman antigen => Globoside. H2O + Forssman antigen <=> N-Acetyl-D-galactosamine + Globoside (R05966, EC 3.2.1.49). Catalysed by alpha-N-acetylgalactosaminidase: NAGA (107313216).
Globoside => IV4-alpha-Gal-Gb4Cer. UDP-D-galactose + Globoside <=> UDP + IV4-alpha-Gal-Gb4Cer (R11376, EC 2.4.1.228). Catalysed by lactosylceramide 4-alpha-galactosyltransferase: A4GALT.
IV4-alpha-Gal-Gb4Cer => NORint. UDP-N-acetyl-D-galactosamine + IV4-alpha-Gal-Gb4Cer <=> UDP + NORint (R11379, EC 2.4.1.79). Catalysed by galactosylgalactosylglucosylceramide beta-D-acetylgalactosaminyltransferase: B3GALNT1.
NORint => NOR2 antigen. UDP-D-galactose + NORint <=> UDP + NOR2 antigen (R11377, EC 2.4.1.228). Catalysed by lactosylceramide 4-alpha-galactosyltransferase: A4GALT.

Modules complete in this genome
Glycosphingolipid biosynthesis, globo-series, LacCer => Gb4Cer (M00068)
